Organism: Actinokineospora alba. Proteins placed by automatic annotation (unreviewed entries).

Other members. Genes: lspA (SAMN05192558_10538, A0A1H0MS24)

Pathway: lipoprotein biosynthesis (signal peptide cleavage) (protein modification) in Actinokineospora alba.
